244447 (GEMsforTrophicLevels): Glucocorticoid biosynthesis
Organism: Cynoglossus semilaevis
9 reactions and 5 genes.

1. 3Beta-Hydroxy-Delta5-Steroid Dehydrogenase, EC 1.1.1.145
   NAD+ + pregnenolone => H+ + NADH + pregn-5-ene-3,20-dione  (cytosol)
   Genes: tdh2
   Evidence: PMID 2243100, 2770297, 1944309, 12832414

2. Steroid Delta-Isomerase, EC 5.3.3.1
   pregn-5-ene-3,20-dione => progesterone  (cytosol)
   Genes: tdh2
   Evidence: PMID 2243100, 2770297, 1944309, 12832414

3. Steroid 17Alpha-Monooxygenase, EC 1.14.99.9
   H+ + NADPH + O2 + progesterone => 17alpha-hydroxyprogesterone + H2O + NADP+  (cytosol)
   Genes: cyp17a1
   Evidence: PMID 10406467

4. HMR_1985, EC 1.14.99.-
   17alpha-hydroxyprogesterone + NADPH + O2 => 4-androstene-3,17-dione + acetate + H2O + NADP+  (cytosol)
   Genes: bco2b or bco2l or cyp17a1
   Evidence: PMID 7578007, 10049998

5. Steroid 21-Monooxygenase, EC 1.14.99.10
   17alpha-hydroxyprogesterone + H+ + NADPH + O2 => 11-deoxycortisol + H2O + NADP+  (cytosol)
   Genes: cyp21a2
   Evidence: PMID 3487786, 3038528

6. HMR_1987, EC 1.14.99.-
   17alpha-hydroxyprogesterone + NADPH + O2 <=> 4-androstene-3,17-dione + acetate + H2O + NADP+  (endoplasmic reticulum)
   Genes: bco2b or bco2l or cyp17a1
   Evidence: PMID 7578007, 10049998

7. HMR_1999, EC 1.14.15.4, 1.14.99.9
   cortisol + H+ + 2 NADPH + O2 => 11beta-hydroxyandrost-4-ene-3,17-dione + acetate + 2 H2O + 2 NADP+  (cytosol)
   Genes: bco2b or bco2l or cyp17a1
   Evidence: PMID 10049998

8. HMR_2000, EC 1.14.15.4, 1.14.99.-
   cortisol + H+ + 2 NADPH + O2 => 11beta-hydroxyandrost-4-ene-3,17-dione + acetate + 2 H2O + 2 NADP+  (mitochondria)
   Genes: bco2b or bco2l or cyp17a1
   Evidence: PMID 10049998

9. HMR_2001, EC 1.14.15.4, 1.14.99.-
   cortisol + H+ + 2 NADPH + O2 => 11beta-hydroxyandrost-4-ene-3,17-dione + acetate + 2 H2O + 2 NADP+  (endoplasmic reticulum)
   Genes: bco2b or bco2l or cyp17a1
   Evidence: PMID 10049998

Genes: tdh2, cyp17a1, bco2b, bco2l, cyp21a2